Glycolysis in Pediococcus claussenii ATCC BAA-344

Class: Carbohydrate degradation. Proteins placed by automatic annotation (unreviewed entries).

Sub-pathway: D-glyceraldehyde 3-phosphate and glycerone phosphate from D-glucose
Step 2 of 4: glucose-6-phosphate isomerase (EC 5.3.1.9). Genes: pgi (PECL_628, G8PCD8)
  alpha-D-glucose 6-phosphate = beta-D-fructose 6-phosphate [RHEA:11816]
Step 3 of 4: 6-phosphofructokinase (EC 2.7.1.11). Genes: pfkA (PECL_893, G8PD27)
  beta-D-fructose 6-phosphate + ATP = beta-D-fructose 1,6-bisphosphate + ADP + H(+) [RHEA:16109]

Sub-pathway: D-glyceraldehyde 3-phosphate from glycerone phosphate
Step 1 of 1: triose-phosphate isomerase (EC 5.3.1.1). Genes: tpiA (PECL_550, G8PC31)
  D-glyceraldehyde 3-phosphate = dihydroxyacetone phosphate [RHEA:18585]

Sub-pathway: pyruvate from D-glyceraldehyde 3-phosphate
Step 2 of 5: phosphoglycerate kinase (EC 2.7.2.3). Genes: pgk (PECL_549, G8PC30)
  (2R)-3-phosphoglycerate + ATP = (2R)-3-phospho-glyceroyl phosphate + ADP [RHEA:14801]
Step 3 of 5: phosphoglycerate mutase (2,3-diphosphoglycerate-dependent) (EC 5.4.2.11); phosphoglycerate mutase (2,3-diphosphoglycerate-independent) (EC 5.4.2.12). Genes: gpmA (PECL_1636, G8PAY5), gpmA (PECL_369, G8PB49)
  (2R)-2-phosphoglycerate = (2R)-3-phosphoglycerate [RHEA:15901]
Step 4 of 5: phosphopyruvate hydratase (EC 4.2.1.11). Genes: eno (PECL_1516, G8PAE8), eno (PECL_551, G8PC32)
  (2R)-2-phosphoglycerate = phosphoenolpyruvate + H2O [RHEA:10164]
Step 5 of 5: pyruvate kinase (EC 2.7.1.40). Genes: pyk (PECL_894, G8PD28)
  pyruvate + ATP = phosphoenolpyruvate + ADP + H(+) [RHEA:18157]
